RNA degradation - Acetivibrio thermocellus ATCC 27405
KEGG pathway cth03018
Organism: Acetivibrio thermocellus ATCC 27405 (Prokaryotes > Bacteria > Clostridia > Acetivibrio)
Projected from a reference pathway through KEGG orthologs, so not all of it need apply to this organism.
Class: Genetic Information Processing > Folding, sorting and degradation

The correct processing, quality control and turnover of cellular RNA molecules are critical to many aspects in the expression of genetic information. In eukaryotes, two major pathways of mRNA decay exist and both pathways are initiated by poly(A) shortening of the mRNA. In the 5' to 3' pathway, this is followed by decapping which then permits the 5' to 3' exonucleolytic degradation of transcripts. In the 3' to 5' pathway, the exosome, a large multisubunit complex, plays a key role. The exosome exists in archaeal cells, too. In bacteria, endoribonuclease E, a key enzyme involved in RNA decay and processing, organizes a protein complex called degradosome. RNase E or R interacts with the phosphate-dependent exoribonuclease polynucleotide phosphorylase, DEAD-box helicases, and additional factors in the RNA-degrading complex.

Genes
  Cthe_0143: enolase [K01689; EC 4.2.1.11]
  Cthe_0418: polyribonucleotide nucleotidyltransferase [K00962; EC 2.7.7.8]
  Cthe_0146: ribonuclease R [K12573; EC 3.1.13.1]
  Cthe_2174: transcription termination factor Rho [K03628]
  Cthe_1091: metal dependent phosphohydrolase [K18682; EC 3.1.-.-]
  Cthe_1302: RNA-metabolising metallo-beta-lactamase [K12574; EC 3.1.-.-]
  Cthe_1261: 6-phosphofructokinase [K00850; EC 2.7.1.11]
  Cthe_1322: chaperone protein DnaK [K04043]
  Cthe_2892: chaperonin GroEL [K04077; EC 5.6.1.7]
  Cthe_0774: RNA chaperone Hfq [K03666]
